MapMan bin: DNA damage response > nucleotide excision repair (NER) > global genome nucleotide excision repair (GG-NER)
Species: Solanum tuberosum
Database: MapMan bin assignment (PLAZA 5.0)
Identifier: 14.6.1
Parent bin: DNA damage response > nucleotide excision repair (NER)
Child terms with annotated genes: DNA damage response > nucleotide excision repair (NER) > global genome nucleotide excision repair (GG-NER) > multifunctional centrin (CEN1/2) (1); DNA damage response > nucleotide excision repair (NER) > global genome nucleotide excision repair (GG-NER) > DNA repair protein (XPC) (1)

DNA damage response > nucleotide excision repair (NER) > global genome nucleotide excision repair (GG-NER) > multifunctional centrin (CEN1/2) (1):
LOC102594274

DNA damage response > nucleotide excision repair (NER) > global genome nucleotide excision repair (GG-NER) > DNA repair protein (XPC) (1):
LOC102584255
